One subsystem of Path2Models BMID000000141419, a genome-scale metabolic model of Plasmodium yoelii yoelii 17XNL: 1 reaction and 1 gene.
The model assigns no subsystems; reactions are grouped by the KEGG pathway of their KEGG reaction, so a group may be only a fragment of its pathway. Arrows are two-way because the pipeline did not curate directions.

1. Acetyl-CoA:acetyl-CoA C-acetyltransferase, EC 2.3.1.16, 2.3.1.9
   CoA + acetoacetyl-CoA(4-) <=> 2 acetyl-CoA(4-)  (intracellular)
   Genes: PY01991

Subsystem: Synthesis and degradation of ketone bodies